Histidine metabolism in Edwardsiella tarda FL6 60
Subsystem of AGORA2 Edwardsiella tarda FL6 60, a genome-scale metabolic model of Edwardsiella tarda FL6 60, version 2.01. It holds 11 reactions and 8 genes.

reaction | equation | compartment | EC | gene rule | PMID
ATPPRT: ATP phosphoribosyltransferase | ATP + 5-Phospho-alpha-D-ribose 1-diphosphate → Diphosphate + 1-(5-Phosphoribosyl)-ATP | cytosol | 2.4.2.17 | 718251.5.2133_1.peg | -
PRATPP: phosphoribosyl-ATP pyrophosphatase | H2O + 1-(5-Phosphoribosyl)-ATP → H+ + Diphosphate + 1-(5-Phosphoribosyl)-AMP | cytosol | 3.6.1.31 | 718251.5.2140_5_4.peg | -
PRAMPC: phosphoribosyl-AMP cyclohydrolase | H2O + 1-(5-Phosphoribosyl)-AMP → 1-(5-Phosphoribosyl)-5-[(5-phosphoribosylamino)methylideneamino]imidazole-4-carboxamide | cytosol | 3.5.4.19 | 718251.5.2140_5_4.peg | -
PRMICI: 1-(5-phosphoribosyl)-5-[(5-phosphoribosylamino)methylideneamino)imidazole-4-carboxamide isomerase | 1-(5-Phosphoribosyl)-5-[(5-phosphoribosylamino)methylideneamino]imidazole-4-carboxamide ⇌ 5-[(5-phospho-1-deoxyribulos-1-ylamino)methylideneamino]-1-(5-phosphoribosyl)imidazole-4-carboxamide | cytosol | 5.3.1.16 | 718251.5.2138_6.peg | -
IG3PS: Imidazole-glycerol-3-phosphate synthase | L-glutamine + 5-[(5-phospho-1-deoxyribulos-1-ylamino)methylideneamino]-1-(5-phosphoribosyl)imidazole-4-carboxamide → 5-Amino-1-(5-Phospho-D-ribosyl)imidazole-4-carboxamide + D-erythro-1-(Imidazol-4-yl)glycerol 3-phosphate + L-glutamate + H+ | cytosol | 2.4.2.- | 718251.5.2137_7.peg | -
IGPDH: imidazoleglycerol-phosphate dehydratase | D-erythro-1-(Imidazol-4-yl)glycerol 3-phosphate → H2O + 3-(Imidazol-4-yl)-2-oxopropyl phosphate | cytosol | 4.2.1.19 | 718251.5.2136_11_8.peg | -
HSTPTr: Histidinol-phosphate aminotransferase (EC 2.6.1.9) | 2-Oxoglutarate + L-Histidinol phosphate ⇌ L-glutamate + 3-(Imidazol-4-yl)-2-oxopropyl phosphate | cytosol | 2.6.1.9 | 718251.5.2135_9.peg | -
HISTP: histidinol-phosphatase | H2O + L-Histidinol phosphate → L-Histidinol + phosphate | cytosol | 3.1.3.15 | 718251.5.2136_11_8.peg | -
HISTD: histidinol dehydrogenase | H2O + L-Histidinol + 2 NAD+ → 3 H+ + L-histidine + 2 NADH | cytosol | 1.1.1.23 | 718251.5.2134_15.peg | -
HISTDOX: L-histidinol:NAD+ oxidoreductase | L-Histidinol + NAD+ ⇌ H+ + L-Histidinal + NADH | cytosol | - | 6666666.59001.peg.2143 | -
HISTLOX: L-histidinal:NAD+ oxidoreductase | H2O + L-Histidinal + NAD+ → 2 H+ + L-histidine + NADH | cytosol | - | 6666666.59001.peg.2143 | -